A KEGG organism pathway
Organism: Neisseria dentiae (Prokaryotes > Bacteria > Betaproteobacteria > Neisseria)
Derived from the reference map by orthology, which does not show that the pathway is active here.

## Genes
* dnaQ (H3L92_08340): DNA polymerase III subunit epsilon [K02342; EC 2.7.7.7]
* H3L92_08880: 3'-5' exonuclease [K02342; EC 2.7.7.7]
* H3L92_12490: 3'-5' exonuclease [K02342; EC 2.7.7.7]
* dnaE (H3L92_09395): DNA polymerase III subunit alpha [K02337; EC 2.7.7.7]
* dnaX (H3L92_04225): DNA polymerase III subunit gamma/tau [K02343; EC 2.7.7.7]
* H3L92_08240: DNA polymerase III subunit delta' [K02341; EC 2.7.7.7]
* H3L92_03425: DNA polymerase III subunit delta [K02340; EC 2.7.7.7]
* H3L92_02860: DNA polymerase III subunit chi [K02339; EC 2.7.7.7]
* H3L92_00010: DNA polymerase III subunit beta [K02338; EC 2.7.7.7]
* dnaB (H3L92_05050): replicative DNA helicase [K02314; EC 5.6.2.3]
* H3L92_01830: DNA primase [K02316; EC 2.7.7.101]
* ssb (H3L92_02905): single-stranded DNA-binding protein [K03111]
* rnhA (H3L92_08405): ribonuclease HI [K03469; EC 3.1.26.4]
* rnhB (H3L92_12065): ribonuclease HII [K03470; EC 3.1.26.4]
* polA (H3L92_12580): DNA polymerase I [K02335; EC 2.7.7.7]
* ligA (H3L92_02055): NAD-dependent DNA ligase LigA [K01972; EC 6.5.1.2]

Name of this pathway: DNA replication - Neisseria dentiae
KEGG pathway ndn03030
Class: Genetic Information Processing > Replication and repair
